Protein biosynthesis > aminoacyl-tRNA synthetase activities > glycine-tRNA ligase
Populus trichocarpa, MapMan bin assignment (PLAZA 5.0)

Identifier: 17.2.9
Parent bin: Protein biosynthesis > aminoacyl-tRNA synthetase activities

Genes assigned to this bin (3):
- LOC7496527 (glycine--tRNA ligase, mitochondrial 1)
- LOC7486786 (glycine--tRNA ligase, chloroplastic/mitochondrial 2)
- LOC7491435 (glycine--tRNA ligase, mitochondrial 1)
